MapMan bin: Protein biosynthesis > organelle machinery > plastidial ribosome > large ribosomal subunit proteome > component psRPL18
Species: Oropetium thomaeum
Database: MapMan bin assignment (PLAZA 5.0)
Identifier: 17.7.2.1.16
Parent bin: Protein biosynthesis > organelle machinery > plastidial ribosome > large ribosomal subunit proteome

Genes assigned to this bin (1):
- Ot_Chr9_g23652
